# Pantothenate and CoA biosynthesis - Erysipelothrix inopinata
KEGG pathway eio00770
Organism: Erysipelothrix inopinata (Prokaryotes > Bacteria > other Bacillota > Erysipelothrix)
Derived from the reference map by orthology, which does not show that the pathway is active here.
Class: Metabolism > Metabolism of cofactors and vitamins

Coenzyme A biosynthesis, pantothenate => CoA (module M00120, partly present):
1. Pantothenate => D-4'-Phosphopantothenate. ATP + Pantothenate <=> ADP + D-4'-Phosphopantothenate (R03018, EC 2.7.1.33). Catalysed by type III pantothenate kinase: H9L01_01380.
2. D-4'-Phosphopantothenate => (R)-4'-Phosphopantothenoyl-L-cysteine. Reaction R04230 or R04231. No gene is listed for this step.
3. (R)-4'-Phosphopantothenoyl-L-cysteine => Pantetheine 4'-phosphate. Reaction R03269. No gene is listed for this step.
4. Pantetheine 4'-phosphate <=> Dephospho-CoA. ATP + Pantetheine 4'-phosphate <=> Diphosphate + Dephospho-CoA (R03035, EC 2.7.7.3). Catalysed by pantetheine-phosphate adenylyltransferase: coaD (H9L01_06390).
5. Dephospho-CoA => CoA. ATP + Dephospho-CoA <=> ADP + CoA (R00130, EC 2.7.1.24). Catalysed by dephospho-CoA kinase: H9L01_08900.

Further reactions:
  3-Aminopropanal => beta-Alanine. 3-Aminopropanal + NAD+ + H2O <=> beta-Alanine + NADH + H+ (R00904, EC 1.2.1.3). Catalysed by aldehyde dehydrogenase (NAD+): H9L01_02685.
  CoA + Apo-[acyl-carrier protein] => Acyl-carrier protein + Adenosine 3',5'-bisphosphate. CoA + Apo-[acyl-carrier protein] <=> Adenosine 3',5'-bisphosphate + Acyl-carrier protein (R01625, EC 2.7.8.-). Catalysed by 4'-phosphopantetheinyl transferase: H9L01_05700.
  Pantetheine => Pantetheine 4'-phosphate. ATP + Pantetheine <=> ADP + Pantetheine 4'-phosphate (R02971, EC 2.7.1.33). Catalysed by type III pantothenate kinase: H9L01_01380.
  N-((R)-Pantothenoyl)-L-cysteine => (R)-4'-Phosphopantothenoyl-L-cysteine. ATP + N-((R)-Pantothenoyl)-L-cysteine <=> ADP + (R)-4'-Phosphopantothenoyl-L-cysteine (R04391, EC 2.7.1.33). Catalysed by type III pantothenate kinase: H9L01_01380.
